Thiamine diphosphate biosynthesis in Streptomyces lavendulae subsp. lavendulae

Class: Cofactor biosynthesis. Proteins placed by automatic annotation (unreviewed entries).

Sub-pathway: 4-amino-2-methyl-5-diphosphomethylpyrimidine from 5-amino-1-(5-phospho-D-ribosyl)imidazole
Step 2 of 3: hydroxymethylpyrimidine kinase (EC 2.7.1.49); phosphooxymethylpyrimidine kinase (EC 2.7.4.7). Genes: thiD (SLAV_11875, A0A2K8PBY0)
  4-amino-5-hydroxymethyl-2-methylpyrimidine + ATP = 4-amino-2-methyl-5-(phosphooxymethyl)pyrimidine + ADP + H(+) [RHEA:23096]
  4-amino-2-methyl-5-(phosphooxymethyl)pyrimidine + ATP = 4-amino-2-methyl-5-(diphosphooxymethyl)pyrimidine + ADP [RHEA:19893]

Sub-pathway: thiamine phosphate from 4-amino-2-methyl-5-diphosphomethylpyrimidine and 4-methyl-5-(2-phosphoethyl)-thiazole
Step 1 of 1: thiamine phosphate synthase (EC 2.5.1.3). Genes: thiE (SLAV_26700, A0A2K8PK51)
  4-methyl-5-(2-phosphooxyethyl)-thiazole + 4-amino-2-methyl-5-(diphosphooxymethyl)pyrimidine + H(+) = thiamine phosphate + diphosphate [RHEA:22328]
  2-(2-carboxy-4-methylthiazol-5-yl)ethyl phosphate + 4-amino-2-methyl-5-(diphosphooxymethyl)pyrimidine + 2 H(+) = thiamine phosphate + CO2 + diphosphate [RHEA:47848]
  2-[(2R,5Z)-2-carboxy-4-methylthiazol-5(2H)-ylidene]ethyl phosphate + 4-amino-2-methyl-5-(diphosphooxymethyl)pyrimidine + 2 H(+) = thiamine phosphate + CO2 + diphosphate [RHEA:47844]

Sub-pathway: thiamine diphosphate from thiamine phosphate
Step 1 of 1: thiamine-phosphate kinase (EC 2.7.4.16). Genes: thiL (SLAV_11880, A0A2K8PDP2)
  thiamine phosphate + ATP = thiamine diphosphate + ADP [RHEA:15913]

Not placed at a step:
Member: glycine oxidase (EC 1.4.3.19). Genes: hcnC2 (SLAV_26685, A0A2K8PK79)
  glycine + O2 + H2O = glyoxylate + H2O2 + NH4(+) [RHEA:11532]
Member: phosphomethylpyrimidine synthase (EC 4.1.99.17). Genes: thiC (SLAV_18990, A0A2K8PJ08)
  5-amino-1-(5-phospho-beta-D-ribosyl)imidazole + S-adenosyl-L-methionine = 4-amino-2-methyl-5-(phosphooxymethyl)pyrimidine + CO + 5'-deoxyadenosine + formate + L-methionine + 3 H(+) [RHEA:24840]
Member: thiazole synthase (EC 2.8.1.10). Genes: thiG (SLAV_26675, A0A2K8PK65)
  [ThiS sulfur-carrier protein]-C-terminal-Gly-aminoethanethioate + 2-iminoacetate + 1-deoxy-D-xylulose 5-phosphate = [ThiS sulfur-carrier protein]-C-terminal Gly-Gly + 2-[(2R,5Z)-2-carboxy-4-methylthiazol-5(2H)-ylidene]ethyl phosphate + 2 H2O + H(+) [RHEA:26297]
